Organism: Aspergillus nidulans FGSC A4. Proteins placed by automatic annotation (unreviewed entries).

Sub-pathway: L-histidine from 5-phospho-alpha-D-ribose 1-diphosphate
Step 1 of 9: ATP phosphoribosyltransferase (EC 2.4.2.17). Genes: ANIA_03748 (C8V7A0)
  1-(5-phospho-beta-D-ribosyl)-ATP + diphosphate = 5-phospho-alpha-D-ribose 1-diphosphate + ATP [RHEA:18473]
Step 3 of 9: phosphoribosyl-AMP cyclohydrolase (EC 3.5.4.19); phosphoribosyl-ATP diphosphatase (EC 3.6.1.31); histidinol dehydrogenase (EC 1.1.1.23). Genes: ANIA_00797 (Q5BF83)
  1-(5-phospho-beta-D-ribosyl)-5'-AMP + H2O = 1-(5-phospho-beta-D-ribosyl)-5-[(5-phospho-beta-D-ribosylamino)methylideneamino]imidazole-4-carboxamide [RHEA:20049]
  1-(5-phospho-beta-D-ribosyl)-ATP + H2O = 1-(5-phospho-beta-D-ribosyl)-5'-AMP + diphosphate + H(+) [RHEA:22828]
  L-histidinol + 2 NAD(+) + H2O = L-histidine + 2 NADH + 3 H(+) [RHEA:20641]
Step 6 of 9: imidazoleglycerol-phosphate dehydratase (EC 4.2.1.19). Genes: ANIA_06536 (Q5AYU4)
  D-erythro-1-(imidazol-4-yl)glycerol 3-phosphate = 3-(imidazol-4-yl)-2-oxopropyl phosphate + H2O [RHEA:11040]
Step 8 of 9: histidinol-phosphatase (EC 3.1.3.15). Genes: ANIA_07044 (Q5AXD6)
  L-histidinol phosphate + H2O = L-histidinol + phosphate [RHEA:14465]
Step 9 of 9: histidinol dehydrogenase (EC 1.1.1.23). Genes: ANIA_02723 (Q5B9Q7)
  L-histidinol + 2 NAD(+) + H2O = L-histidine + 2 NADH + 3 H(+) [RHEA:20641]

Pathway: L-histidine biosynthesis (amino-acid biosynthesis) in Aspergillus nidulans FGSC A4.
